Redox homeostasis > thiol-based redox regulation > peroxiredoxin activities
Schrenkiella parvula, MapMan bin assignment (PLAZA 5.0)

Identifier: 10.4.2
Parent bin: Redox homeostasis > thiol-based redox regulation
Child terms with annotated genes: Redox homeostasis > thiol-based redox regulation > peroxiredoxin activities > typical 2-Cys peroxiredoxin (2-CysPrx) (2); Redox homeostasis > thiol-based redox regulation > peroxiredoxin activities > atypical 2-Cys peroxiredoxin (PrxQ) (1); Redox homeostasis > thiol-based redox regulation > peroxiredoxin activities > 1-Cys peroxiredoxin (1-CysPrx) (1); Redox homeostasis > thiol-based redox regulation > peroxiredoxin activities > type-2 peroxiredoxin (PrxII) (4)

Redox homeostasis > thiol-based redox regulation > peroxiredoxin activities > typical 2-Cys peroxiredoxin (2-CysPrx) (2):
Sp3g09860 Sp6g36560

Redox homeostasis > thiol-based redox regulation > peroxiredoxin activities > atypical 2-Cys peroxiredoxin (PrxQ) (1):
Sp5g18690

Redox homeostasis > thiol-based redox regulation > peroxiredoxin activities > 1-Cys peroxiredoxin (1-CysPrx) (1):
- Sp1g35100

Redox homeostasis > thiol-based redox regulation > peroxiredoxin activities > type-2 peroxiredoxin (PrxII) (4):
Sp3g05000, Sp5g09360, Sp5g21040, Sp5g21050
